Trehalose biosynthesis in Corynebacterium lactis RW2-5

Class: Glycan biosynthesis. Proteins placed by automatic annotation (unreviewed entries).

Other members. Genes: CLAC_07740 (A0A0K2H0N8)
